# Valine, leucine and isoleucine biosynthesis - Candidatus Methanoplasma termitum
KEGG pathway mear00290
Organism: Candidatus Methanoplasma termitum (Prokaryotes > Archaea > Thermoplasmatota > Methanoplasma)
Derived from the reference map by orthology, which does not show that the pathway is active here.
Class: Metabolism > Amino acid metabolism

[Valine/isoleucine biosynthesis, pyruvate => valine / 2-oxobutanoate => isoleucine (module M00019, complete in this genome)]
Step 1: Pyruvate => (S)-2-Acetolactate. (S)-2-Acetolactate + CO2 <=> 2 Pyruvate (R00226, EC 2.2.1.6). Catalysed by acetolactate synthase I/II/III large subunit: iolD (Mpt1_c00920); acetolactate synthase I/III small subunit: Mpt1_c11510.
Step 2: (S)-2-Acetolactate <=> 3-Hydroxy-3-methyl-2-oxobutanoic acid (R05071, EC 1.1.1.86). Catalysed by ketol-acid reductoisomerase: ilvC (Mpt1_c00940).
Step 3: 3-Hydroxy-3-methyl-2-oxobutanoic acid <=> (R)-2,3-Dihydroxy-3-methylbutanoate. (R)-2,3-Dihydroxy-3-methylbutanoate + NADP+ <=> 3-Hydroxy-3-methyl-2-oxobutanoic acid + NADPH + H+ (R04440, EC 1.1.1.86). Catalysed by ketol-acid reductoisomerase: ilvC.
  Alternative to steps 2-3: (S)-2-Acetolactate => (R)-2,3-Dihydroxy-3-methylbutanoate. (R)-2,3-Dihydroxy-3-methylbutanoate + NADP+ <=> (S)-2-Acetolactate + NADPH + H+ (R04439, EC 1.1.1.86). Catalysed by ketol-acid reductoisomerase: ilvC.
Step 4: (R)-2,3-Dihydroxy-3-methylbutanoate => 3-Methyl-2-oxobutanoic acid. (R)-2,3-Dihydroxy-3-methylbutanoate <=> 3-Methyl-2-oxobutanoic acid + H2O (R04441, EC 4.2.1.9). Catalysed by dihydroxy-acid dehydratase: ilvD (Mpt1_c00760).
Step 5: 3-Methyl-2-oxobutanoic acid => L-Valine. L-Valine + 2-Oxoglutarate <=> 3-Methyl-2-oxobutanoic acid + L-Glutamate (R01214, EC 2.6.1.42). Catalysed by branched-chain amino acid aminotransferase: Mpt1_c11520.
Step 6: New starting compound: 2-Oxobutanoate => (S)-2-Aceto-2-hydroxybutanoate. Pyruvate + 2-Oxobutanoate <=> (S)-2-Aceto-2-hydroxybutanoate + CO2 (R08648, EC 2.2.1.6). Catalysed by acetolactate synthase I/II/III large subunit: iolD; acetolactate synthase I/III small subunit: Mpt1_c11510.
Step 7: (S)-2-Aceto-2-hydroxybutanoate <=> (R)-3-Hydroxy-3-methyl-2-oxopentanoate (R05069, EC 1.1.1.86). Catalysed by ketol-acid reductoisomerase: ilvC.
Step 8: (R)-3-Hydroxy-3-methyl-2-oxopentanoate <=> (R)-2,3-Dihydroxy-3-methylpentanoate. (R)-2,3-Dihydroxy-3-methylpentanoate + NADP+ <=> (R)-3-Hydroxy-3-methyl-2-oxopentanoate + NADPH + H+ (R05068, EC 1.1.1.86). Catalysed by ketol-acid reductoisomerase: ilvC.
Step 9: (R)-2,3-Dihydroxy-3-methylpentanoate => (S)-3-Methyl-2-oxopentanoic acid. (R)-2,3-Dihydroxy-3-methylpentanoate <=> (S)-3-Methyl-2-oxopentanoic acid + H2O (R05070, EC 4.2.1.9). Catalysed by dihydroxy-acid dehydratase: ilvD.
Step 10: (S)-3-Methyl-2-oxopentanoic acid => L-Isoleucine. L-Isoleucine + 2-Oxoglutarate <=> (S)-3-Methyl-2-oxopentanoic acid + L-Glutamate (R02199, EC 2.6.1.42). Catalysed by branched-chain amino acid aminotransferase: Mpt1_c11520.

[Leucine biosynthesis, 2-oxoisovalerate => 2-oxoisocaproate (module M00432, complete in this genome)]
Step 1: 3-Methyl-2-oxobutanoic acid + Acetyl-CoA => alpha-Isopropylmalate. alpha-Isopropylmalate + CoA <=> Acetyl-CoA + 3-Methyl-2-oxobutanoic acid + H2O (R01213, EC 2.3.3.13). Catalysed by 2-isopropylmalate synthase: leuA1 (Mpt1_c02690), leuA2 (Mpt1_c08150).
Step 2: alpha-Isopropylmalate <=> (2R,3S)-3-Isopropylmalate. alpha-Isopropylmalate <=> 2-Isopropylmaleate + H2O (R03968, EC 4.2.1.33). Catalysed by 3-isopropylmalate/(R)-2-methylmalate dehydratase large subunit: leuC1 (Mpt1_c02680); 3-isopropylmalate/(R)-2-methylmalate dehydratase small subunit: leuD (Mpt1_c02670). Then: (2R,3S)-3-Isopropylmalate <=> 2-Isopropylmaleate + H2O (R04001, EC 4.2.1.33). Catalysed by 3-isopropylmalate/(R)-2-methylmalate dehydratase large subunit: leuC1; 3-isopropylmalate/(R)-2-methylmalate dehydratase small subunit: leuD.
Step 3: (2R,3S)-3-Isopropylmalate => 4-Methyl-2-oxopentanoate. (2R,3S)-3-Isopropylmalate + NAD+ <=> (2S)-2-Isopropyl-3-oxosuccinate + NADH + H+ (R04426, EC 1.1.1.85). Catalysed by 3-isopropylmalate dehydrogenase: aksF1 (Mpt1_c02660). Then: 4-Methyl-2-oxopentanoate + CO2 <=> (2S)-2-Isopropyl-3-oxosuccinate (R01652). Non-enzymatic.

[Isoleucine biosynthesis, pyruvate => 2-oxobutanoate (module M00535, partly present)]
Step 1: Pyruvate => (R)-2-Methylmalate. Reaction R07399. No gene is listed for this step.
Step 2: (R)-2-Methylmalate => 2-Methylmaleate. (R)-2-Methylmalate <=> 2-Methylmaleate + H2O (R03896, EC 4.2.1.35). Catalysed by 3-isopropylmalate/(R)-2-methylmalate dehydratase large subunit: leuC1; 3-isopropylmalate/(R)-2-methylmalate dehydratase small subunit: leuD.
Step 3: 2-Methylmaleate => D-erythro-3-Methylmalate. 2-Methylmaleate + H2O <=> D-erythro-3-Methylmalate (R03898, EC 4.2.1.35). Catalysed by 3-isopropylmalate/(R)-2-methylmalate dehydratase large subunit: leuC1; 3-isopropylmalate/(R)-2-methylmalate dehydratase small subunit: leuD.
Step 4: D-erythro-3-Methylmalate => 2-Oxobutanoate. 2-Oxobutanoate + CO2 + NADH + H+ <=> D-erythro-3-Methylmalate + NAD+ (R00994, EC 1.1.1.85). Catalysed by 3-isopropylmalate dehydrogenase: aksF1.

[Further reactions]
  L-Leucine <=> 4-Methyl-2-oxopentanoate. L-Leucine + 2-Oxoglutarate <=> 4-Methyl-2-oxopentanoate + L-Glutamate (R01090, EC 2.6.1.42). Catalysed by branched-chain amino acid aminotransferase: Mpt1_c11520.

[Other genes on the map]
  Mpt1_c06640: L-alanine aminotransferase apoenzyme [K28204; EC 2.6.1.-]

[Modules complete in this genome]
  Valine/isoleucine biosynthesis, pyruvate => valine / 2-oxobutanoate => isoleucine (M00019)
  Leucine biosynthesis, 2-oxoisovalerate => 2-oxoisocaproate (M00432)
